Pathway: Arginine and proline metabolism - Myotis myotis (greater mouse-eared bat)
KEGG pathway mmyo00330
Organism: Myotis myotis (greater mouse-eared bat) (Eukaryotes > Animals > Mammals > Chiroptera)
Derived from the reference map by orthology, which does not show that the pathway is active here.
Class: Metabolism > Amino acid metabolism

Proline metabolism (module M00972, complete in this genome):
Step 1: L-Ornithine <=> L-Glutamate 5-semialdehyde. L-Ornithine + 2-Oxoglutarate <=> L-Glutamate 5-semialdehyde + L-Glutamate (R00667, EC 2.6.1.13). Catalysed by ornithine--oxo-acid transaminase: OAT (118669624).
Step 2: L-Glutamate 5-semialdehyde <=> (S)-1-Pyrroline-5-carboxylate. L-Glutamate 5-semialdehyde <=> (S)-1-Pyrroline-5-carboxylate + H2O (R03314). Non-enzymatic.
Step 3: (S)-1-Pyrroline-5-carboxylate <=> L-Proline. L-Proline + NAD+ <=> (S)-1-Pyrroline-5-carboxylate + NADH + H+ (R01248, EC 1.5.1.2). Catalysed by pyrroline-5-carboxylate reductase: PYCR3 (118653174), PYCR1 (118672356), PYCR2 (118678892), 118679007. Alternatively: L-Proline + NADP+ <=> (S)-1-Pyrroline-5-carboxylate + NADPH + H+ (R01251, EC 1.5.1.2). Catalysed by pyrroline-5-carboxylate reductase: PYCR3, PYCR1, PYCR2, 118679007.
Step 4: L-Proline => (S)-1-Pyrroline-5-carboxylate. L-Proline + Quinone <=> (S)-1-Pyrroline-5-carboxylate + Hydroquinone (R01253, EC 1.5.5.2). Catalysed by proline dehydrogenase: 118678176.

Creatine pathway (module M00047, complete in this genome):
Step 1: L-Arginine <=> Guanidinoacetate. L-Arginine + Glycine <=> L-Ornithine + Guanidinoacetate (R00565, EC 2.1.4.1). Catalysed by glycine amidinotransferase: GATM (118651290).
Step 2: Guanidinoacetate => Creatine. S-Adenosyl-L-methionine + Guanidinoacetate <=> S-Adenosyl-L-homocysteine + Creatine (R01883, EC 2.1.1.2). Catalysed by guanidinoacetate N-methyltransferase: GAMT (118658661).
Step 3: Creatine => Phosphocreatine. ATP + Creatine <=> ADP + Phosphocreatine (R01881, EC 2.7.3.2). Catalysed by creatine kinase: 118650940, CKB (118655052), CKMT2 (118656777); creatine kinase M-type: CKM (118674599).
Step 4: Phosphocreatine => Creatinine. Phosphocreatine <=> Creatinine + Orthophosphate (R07420). Non-enzymatic.

Proline biosynthesis, glutamate => proline (module M00015, complete in this genome):
Step 1: L-Glutamate => L-Glutamyl 5-phosphate. ATP + L-Glutamate <=> ADP + L-Glutamyl 5-phosphate (R00239, EC 2.7.2.11). Catalysed by delta-1-pyrroline-5-carboxylate synthetase: ALDH18A1 (118669927).
Step 2: L-Glutamyl 5-phosphate => L-Glutamate 5-semialdehyde. L-Glutamate 5-semialdehyde + Orthophosphate + NADP+ <=> L-Glutamyl 5-phosphate + NADPH + H+ (R03313, EC 1.2.1.41). Catalysed by delta-1-pyrroline-5-carboxylate synthetase: ALDH18A1.
Step 3: L-Glutamate 5-semialdehyde <=> (S)-1-Pyrroline-5-carboxylate. L-Glutamate 5-semialdehyde <=> (S)-1-Pyrroline-5-carboxylate + H2O (R03314). Non-enzymatic.
Step 4: (S)-1-Pyrroline-5-carboxylate <=> L-Proline. Reaction R01251 (PYCR3, PYCR1, PYCR2, 118679007), as in step 3 of module M00972.

Polyamine biosynthesis, arginine => ornithine => putrescine (module M00134, complete in this genome):
Step 1: L-Arginine => L-Ornithine. L-Arginine + H2O <=> L-Ornithine + Urea (R00551, EC 3.5.3.1). Catalysed by arginase: ARG2 (118656855), ARG1 (118660601).
Step 2: L-Ornithine => Putrescine. L-Ornithine <=> Putrescine + CO2 (R00670, EC 4.1.1.17). Catalysed by ornithine decarboxylase: 118661886, ODC1 (118669283), 118676563, 118676564.

GABA biosynthesis, eukaryotes, putrescine => GABA (module M00135, complete in this genome):
Step 1: Putrescine => N-Acetylputrescine. Reaction R01156. No gene is listed for this step.
Step 2: N-Acetylputrescine => N4-Acetylaminobutanal. N-Acetylputrescine + H2O + Oxygen <=> N4-Acetylaminobutanal + Ammonia + Hydrogen peroxide (R04025, EC 1.4.3.4). Catalysed by monoamine oxidase: 118653905, MAOB (118654668).
Step 3: N4-Acetylaminobutanal => 4-Acetamidobutanoate. N4-Acetylaminobutanal + NAD+ + H2O <=> 4-Acetamidobutanoate + NADH + H+ (R05050, EC 1.2.1.3). Catalysed by aldehyde dehydrogenase (NAD+): ALDH3A2 (118649364), ALDH16A1 (118655366), ALDH1B1 (118667293), ALDH2 (118678500); aldehyde dehydrogenase family 9 member A1: ALDH9A1 (118672934); aldehyde dehydrogenase family 7 member A1: ALDH7A1 (118656151).
Step 4: 4-Acetamidobutanoate => 4-Aminobutanoate. Reaction R01987. No gene is listed for this step.

Polyamine biosynthesis, arginine => agmatine => putrescine => spermidine (module M00133, partly present):
Step 1: L-Arginine => Agmatine. L-Arginine <=> Agmatine + CO2 (R00566, EC 4.1.1.19). Catalysed by arginine decarboxylase: AZIN2 (118676907).
Step 2: Agmatine => Putrescine. Reaction R01157. No gene is listed for this step.
Step 3: New starting compound: S-Adenosyl-L-methionine => S-Adenosylmethioninamine. S-Adenosyl-L-methionine + H+ <=> S-Adenosylmethioninamine + CO2 (R00178, EC 4.1.1.50). Catalysed by S-adenosylmethionine decarboxylase: 118654560, AMD1 (118660713).
Step 4: S-Adenosylmethioninamine + Putrescine => Spermidine. S-Adenosylmethioninamine + Putrescine <=> 5'-Methylthioadenosine + Spermidine (R01920, EC 2.5.1.16). Catalysed by spermidine synthase: SRM (118676192).

Further reactions:
  L-Glutamate 5-semialdehyde => L-Glutamate. L-Glutamate 5-semialdehyde + NADP+ + H2O <=> L-Glutamate + NADPH + H+ (R13148, EC 1.2.1.88). Catalysed by 1-pyrroline-5-carboxylate dehydrogenase: ALDH4A1 (118676310).
  L-Arginine => N(omega)-Hydroxyarginine. L-Arginine + Oxygen + NADPH + H+ <=> N(omega)-Hydroxyarginine + NADP+ + H2O (R00558, EC 1.14.13.39). Catalysed by nitric-oxide synthase, brain: NOS1 (118678505); nitric-oxide synthase, inducible: NOS2 (118672123); nitric-oxide synthase, endothelial: NOS3 (118679429).
  N(omega)-Hydroxyarginine => Nitric oxide. NADPH + 2 N(omega)-Hydroxyarginine + 2 Oxygen + H+ <=> NADP+ + 2 Nitric oxide + 2 L-Citrulline + 2 H2O (R00111, EC 1.14.13.39). Catalysed by nitric-oxide synthase, brain: NOS1; nitric-oxide synthase, inducible: NOS2; nitric-oxide synthase, endothelial: NOS3.
  4-Guanidinobutanoate <=> 4-Aminobutanoate. 4-Guanidinobutanoate + H2O <=> 4-Aminobutanoate + Urea (R01990, EC 3.5.3.7). Catalysed by taurocyamine/4-guanidinobutanoate/3-guanidinopropanoate hydrolase: AGMAT (118676547).
  4-Aminobutanoate => 4-Guanidinobutanoate. L-Arginine + 4-Aminobutanoate <=> L-Ornithine + 4-Guanidinobutanoate (R01989, EC 2.1.4.1). Catalysed by glycine amidinotransferase: GATM.
  4-Aminobutanoate <=> Homocarnosine. ATP + L-Histidine + 4-Aminobutanoate <=> ADP + Orthophosphate + Homocarnosine (R01991, EC 6.3.2.11). Catalysed by carnosine synthase: CARNS1 (118665217).
  4-Aminobutanoate => Homocarnosine. Homocarnosine + H2O <=> 4-Aminobutanoate + L-Histidine (R01992, EC 3.4.13.18, 3.4.13.20). Catalysed by beta-Ala-His dipeptidase: CNDP1 (118663607); cytosolic nonspecific dipeptidase: CNDP2 (118663332).
  Putrescine => 4-Aminobutyraldehyde. Putrescine + Oxygen + H2O <=> 4-Aminobutyraldehyde + Ammonia + Hydrogen peroxide (R01151, EC 1.4.3.22). Catalysed by diamine oxidase: 118679433, 118679451.
  4-Aminobutyraldehyde => 4-Aminobutanoate. 4-Aminobutyraldehyde + NADP+ + H2O <=> 4-Aminobutanoate + NADPH + H+ (R01986, EC 1.2.1.3). Catalysed by aldehyde dehydrogenase (NAD+): ALDH3A2, ALDH16A1, ALDH1B1, ALDH2; aldehyde dehydrogenase family 9 member A1: ALDH9A1; aldehyde dehydrogenase family 7 member A1: ALDH7A1.
  4-Aminobutyraldehyde => 4-Aminobutanoate. 4-Aminobutyraldehyde + NAD+ + H2O <=> 4-Aminobutanoate + NADH + H+ (R02549, EC 1.2.1.3). Catalysed by aldehyde dehydrogenase (NAD+): ALDH3A2, ALDH16A1, ALDH1B1, ALDH2; aldehyde dehydrogenase family 9 member A1: ALDH9A1; aldehyde dehydrogenase family 7 member A1: ALDH7A1.
  Putrescine => N-Acetylputrescine. Acetyl-CoA + Putrescine <=> CoA + N-Acetylputrescine (R01154, EC 2.3.1.57). Catalysed by diamine N-acetyltransferase: SAT1 (118653968), SAT2 (118672453).
  S-Adenosylmethioninamine + Spermidine => Spermine. S-Adenosylmethioninamine + Spermidine <=> 5'-Methylthioadenosine + Spermine (R02869, EC 2.5.1.22). Catalysed by spermine synthase: SMS (118653959), 118677002.
  Spermine => Spermidine. Spermine + Oxygen + H2O <=> Spermidine + 3-Aminopropanal + Hydrogen peroxide (R09076, EC 1.5.3.16). Catalysed by spermine oxidase: SMOX (118662926).
  L-Glutamate 5-semialdehyde => L-Glutamate. L-Glutamate 5-semialdehyde + NAD+ + H2O <=> L-Glutamate + NADH + H+ (R00245, EC 1.2.1.88). Catalysed by 1-pyrroline-5-carboxylate dehydrogenase: ALDH4A1.
  (S)-1-Pyrroline-5-carboxylate => L-Glutamate. (S)-1-Pyrroline-5-carboxylate + NAD+ + 2 H2O <=> L-Glutamate + NADH + H+ (R00707, EC 1.2.1.88). Catalysed by 1-pyrroline-5-carboxylate dehydrogenase: ALDH4A1.
  L-Proline => Hydroxyproline. L-Proline + 2-Oxoglutarate + Oxygen <=> Hydroxyproline + Succinate + CO2 (R01252, EC 1.14.11.2). Catalysed by prolyl 4-hydroxylase: P4HA2 (118658320), P4HA3 (118664649), P4HA1 (118670138).
  Hydroxyproline => L-1-Pyrroline-3-hydroxy-5-carboxylate. Hydroxyproline + Quinone <=> L-1-Pyrroline-3-hydroxy-5-carboxylate + Hydroquinone (R03295, EC 1.5.5.3). Catalysed by hydroxyproline dehydrogenase: PRODH2 (118674658).
  L-1-Pyrroline-3-hydroxy-5-carboxylate => Hydroxyproline. Hydroxyproline + NAD+ <=> L-1-Pyrroline-3-hydroxy-5-carboxylate + NADH + H+ (R03291, EC 1.5.1.2). Catalysed by pyrroline-5-carboxylate reductase: PYCR3, PYCR1, PYCR2, 118679007.
  L-1-Pyrroline-3-hydroxy-5-carboxylate => Hydroxyproline. Hydroxyproline + NADP+ <=> L-1-Pyrroline-3-hydroxy-5-carboxylate + NADPH + H+ (R03293, EC 1.5.1.2). Catalysed by pyrroline-5-carboxylate reductase: PYCR3, PYCR1, PYCR2, 118679007.
  L-4-Hydroxyglutamate semialdehyde => L-erythro-4-Hydroxyglutamate. L-erythro-4-Hydroxyglutamate + NADH + H+ <=> L-4-Hydroxyglutamate semialdehyde + NAD+ + H2O (R05051, EC 1.2.1.88). Catalysed by 1-pyrroline-5-carboxylate dehydrogenase: ALDH4A1.
  L-erythro-4-Hydroxyglutamate => (4R)-4-Hydroxy-2-oxoglutarate. L-erythro-4-Hydroxyglutamate + 2-Oxoglutarate <=> (4R)-4-Hydroxy-2-oxoglutarate + L-Glutamate (R05052, EC 2.6.1.1). Catalysed by aspartate aminotransferase, cytoplasmic: GOT1L1 (118649561), GOT1 (118669872); aspartate aminotransferase, mitochondrial: GOT2 (118674317).
  (4R)-4-Hydroxy-2-oxoglutarate => Glyoxylate + Pyruvate. (4R)-4-Hydroxy-2-oxoglutarate <=> Pyruvate + Glyoxylate (R00471, EC 4.1.3.16). Catalysed by 4-hydroxy-2-oxoglutarate aldolase: HOGA1 (118669893).
  L-1-Pyrroline-3-hydroxy-5-carboxylate => L-erythro-4-Hydroxyglutamate. L-1-Pyrroline-3-hydroxy-5-carboxylate + NAD+ + 2 H2O <=> L-erythro-4-Hydroxyglutamate + NADH + H+ (R04444, EC 1.2.1.88). Catalysed by 1-pyrroline-5-carboxylate dehydrogenase: ALDH4A1.
  L-1-Pyrroline-3-hydroxy-5-carboxylate => L-erythro-4-Hydroxyglutamate. L-1-Pyrroline-3-hydroxy-5-carboxylate + NADP+ + 2 H2O <=> L-erythro-4-Hydroxyglutamate + NADPH + H+ (R04445, EC 1.2.1.88). Catalysed by 1-pyrroline-5-carboxylate dehydrogenase: ALDH4A1.
  D-Proline => 1-Pyrroline-2-carboxylate. D-Proline + Oxygen <=> 1-Pyrroline-2-carboxylate + Hydrogen peroxide (R02894, EC 1.4.3.3). Catalysed by D-amino-acid oxidase: DAO (118678552).
  Peptide => L-Proline. Peptide + H2O <=> L-Proline + Peptide (R00135, EC 3.4.11.5). Catalysed by cytosol aminopeptidase: LAP3 (118667074).
  trans-3-Hydroxy-L-proline => 1-Pyrroline-2-carboxylate. trans-3-Hydroxy-L-proline <=> 1-Pyrroline-2-carboxylate + H2O (R04374, EC 4.2.1.77). Catalysed by trans-L-3-hydroxyproline dehydratase: L3HYPDH (118656113).

Modules complete in this genome:
  Polyamine biosynthesis, arginine => ornithine => putrescine (M00134)
  GABA biosynthesis, eukaryotes, putrescine => GABA (M00135)
  Creatine pathway (M00047)
  Proline biosynthesis, glutamate => proline (M00015)
  Proline degradation, proline => glutamate (M00970)
  Proline metabolism (M00972)
